One subsystem of AGORA2 Klebsiella michiganensis 10 5242, a genome-scale metabolic model of Klebsiella michiganensis 10 5242, version 2.01: 9 reactions and 9 genes.
Reactions are grouped by the subsystem they have in other AGORA2 strains.

- Acetyl-CoA + 2-Oxoglutarate + H2O -> CoA + H+ + Homocitrate in the cytoplasm. homocitrate synthase (EC 2.3.3.14), encoded by Klebsiella_michiganensis_10_5242__.RAST.CDS.2533.
- L-2-Amino-6-oxopimelate -> H2O + H+ + 2,3,4,5-Tetrahydrodipicolinate in the cytoplasm. L-2-Amino-6-oxopimelate conversion to 2,3,4,5-Tetrahydrodipicolinate (spontaneous), no gene assigned.
- H2O + Succinyl-CoA + 2,3,4,5-Tetrahydrodipicolinate -> CoA + N-Succinyl-2-L-amino-6-oxoheptanedioate in the cytoplasm. tetrahydrodipicolinate succinylase (EC 2.3.1.117), encoded by Klebsiella_michiganensis_10_5242__.RAST.CDS.5366.
- 2-Oxoglutarate + N-Succinyl-LL-2,6-diaminoheptanedioate <-> L-glutamate + N-Succinyl-2-L-amino-6-oxoheptanedioate in the cytoplasm. succinyldiaminopimelate transaminase (EC 2.6.1.17), encoded by Klebsiella_michiganensis_10_5242__.RAST.CDS.3980.
- H2O + N-Succinyl-LL-2,6-diaminoheptanedioate -> LL-2,6-Diaminoheptanedioate + Succinate in the cytoplasm. succinyl-diaminopimelate desuccinylase (EC 3.5.1.18), encoded by Klebsiella_michiganensis_10_5242__.RAST.CDS.2936.
- LL-2,6-Diaminoheptanedioate <-> meso-2,6-Diaminoheptanedioate in the cytoplasm. diaminopimelate epimerase (EC 5.1.1.7), encoded by Klebsiella_michiganensis_10_5242__.RAST.CDS.4627.
- meso-2,6-Diaminoheptanedioate + H+ -> CO2 + L-lysine in the cytoplasm. diaminopimelate decarboxylase (EC 4.1.1.20), encoded by Klebsiella_michiganensis_10_5242__.RAST.CDS.3421.
- L-lysine <-> (3S)-3,6-Diaminohexanoate in the cytoplasm. Lysine 2,3-aminomutase (EC 5.4.3.2), encoded by Klebsiella_michiganensis_10_5242__.RAST.CDS.4852.
- H+ + L-lysine -> 1,5-Diaminopentane + CO2 in the cytoplasm. lysine decarboxylase (EC 4.1.1.18), encoded by Klebsiella_michiganensis_10_5242__.RAST.CDS.357 or Klebsiella_michiganensis_10_5242__.RAST.CDS.5389.

Genes: Klebsiella_michiganensis_10_5242__.RAST.CDS.3421, Klebsiella_michiganensis_10_5242__.RAST.CDS.4627, Klebsiella_michiganensis_10_5242__.RAST.CDS.2533, Klebsiella_michiganensis_10_5242__.RAST.CDS.4852, Klebsiella_michiganensis_10_5242__.RAST.CDS.357, Klebsiella_michiganensis_10_5242__.RAST.CDS.5389, Klebsiella_michiganensis_10_5242__.RAST.CDS.2936, Klebsiella_michiganensis_10_5242__.RAST.CDS.3980, Klebsiella_michiganensis_10_5242__.RAST.CDS.5366

Subsystem: Lysine metabolism